# Multi-process regulation > Programmed Cell Death (PCD) system > vacuole-mediated cell death > metacaspase-like regulator (MCP1)

Organism: Dioscorea dumetorum
Source: MapMan bin assignment (PLAZA 5.0)

Genes assigned to this bin (3):
- DDU049G0110
- DDU376G0005
- DDU643G0089

Identifier: 27.2.4.2
Parent bin: Multi-process regulation > Programmed Cell Death (PCD) system > vacuole-mediated cell death
